AGORA2 Prevotella histicola F0411: genome-scale metabolic model of Prevotella histicola F0411 (version 2.01)
AGORA2 reconstructs the metabolism of human-associated microbes: drafts from KBase/ModelSEED refined with the DEMETER pipeline (Heinken et al. 2023, PMID 36658342).

The model has 965 reactions, 940 metabolites and 443 genes. Metabolites by compartment: cytoplasm 774, extracellular 83, periplasm 83.
Reactions are grouped by the subsystem they have in other AGORA2 strains.

Subsystems (reactions, genes):
- Transport, periplasmatic: 166, 0
- Glycerophospholipid metabolism: 93, 12
- Fatty acid synthesis: 92, 10
- Exchange/demand reaction: 91, 101
- Nucleotide interconversion: 50, 26
- Lipopolysaccharide biosynthesis: 30, 10
- Cell wall biosynthesis: 28, 14
- Glycolysis/gluconeogenesis: 22, 18
- Valine, leucine, and isoleucine metabolism: 21, 10
- Folate metabolism: 20, 15
- Ubiquinone and other terpenoid-quinone biosynthesis: 19, 5
- Peptide metabolism: 18, 4
- NAD metabolism: 17, 13
- Citric acid cycle: 16, 13
- Methionine and cysteine metabolism: 15, 13
- Glycine, serine, alanine, and threonine metabolism: 15, 18
- Vitamin B2 metabolism: 12, 11
- Pyrimidine synthesis: 12, 17
- Terpenoid backbone biosynthesis: 12, 9
- Vitamin B6 metabolism: 11, 8
- Purine synthesis: 11, 10
- Starch and sucrose metabolism: 11, 9
- Phenylalanine metabolism: 11, 10
- Aminosugar metabolism: 10, 11
- CoA synthesis: 10, 7
- Purine catabolism: 9, 9
- Pyruvate metabolism: 9, 9
- Respiration: 9, 2
- Pyrimidine catabolism: 9, 7
- Pentose phosphate pathway: 9, 8
- Fructose and mannose metabolism: 8, 9
- Arginine and proline metabolism: 7, 7
- Vitamin B12 metabolism: 6, 1
- Alanine and aspartate metabolism: 6, 7
- Galactose metabolism: 5, 4
- Glutamate metabolism: 5, 7
- Thiamine metabolism: 5, 4
- Lysine metabolism: 4, 3
- Propanoate metabolism: 4, 6
- Nucleotide salvage pathway: 4, 3
- Drug metabolism: 4, 2
- Cholesterol metabolism: 4, 3
- Histidine metabolism: 4, 4
- Fatty acid oxidation: 3, 4
- Glutathione metabolism: 3, 5
- Tryptophan metabolism: 3, 2
- Plant polysaccharide degradation: 3, 1
- Tyrosine metabolism: 3, 5
- Butanoate metabolism: 2, 2
- Nucleotide sugar metabolism: 2, 3
- Nitrogen metabolism: 2, 1
- Unassigned: 2, 2
- Oxidative phosphorylation: 2, 0
- Others: 2, 2
- Aminobenzoate degradation: 1, 1
- Pentose and glucuronate interconversions: 1, 1
- Biotin metabolism: 1, 1
- Beta-alanine metabolism: 1, 1
- Urea cycle: 1, 0
- tRNA Charging: 1, 1
- Tetrahydrobiopterin metabolism: 1, 1
- Miscellaneous: 1, 1
- Inositol phosphate metabolism: 1, 1
- Glyoxylate and dicarboxylate metabolism: 1, 3
- Heme synthesis: 1, 1
- ROS detoxification: 1, 2
- Sulfur metabolism: 1, 1
- Reactions with no subsystem: 1, 0